# Peroxisome - Flexistipes sinusarabici
KEGG pathway fsi04146
Organism: Flexistipes sinusarabici (Prokaryotes > Bacteria > Deferribacterota > Flexistipes)
The steps and any description are KEGG's general ones. This genome's genes are matched to them by orthology.
Only part of this genome's gene assignments is listed here.
Class: Cellular Processes > Transport and catabolism

## Genes
* Flexsi_0687: isocitrate dehydrogenase, NADP-dependent [K00031; EC 1.1.1.42]
* Flexsi_0396: long-chain-fatty-acid---CoA ligase [K01897; EC 6.2.1.3]
* Flexsi_1243: long-chain-fatty-acid---CoA ligase [K01897; EC 6.2.1.3]
* Flexsi_1423: long-chain-fatty-acid---CoA ligase [K01897; EC 6.2.1.3]
* Flexsi_1986: long-chain-fatty-acid---CoA ligase [K01897; EC 6.2.1.3]
* Flexsi_1432: catalase [K03781; EC 1.11.1.6]
